Pathway: Teichoic acid biosynthesis - Palaeococcus pacificus
KEGG pathway ppac00552
Organism: Palaeococcus pacificus (Prokaryotes > Archaea > Methanobacteriota > Palaeococcus)
Projected from a reference pathway through KEGG orthologs, so not all of it need apply to this organism.
Class: Metabolism > Glycan biosynthesis and metabolism

Teichoic acids (TAs) are a class of cell surface glycopolymers found in the cell wall of Gram-positive bacteria. They are anionic polymers consisting of glycerol phosphate (GroP) or ribitol phosphate (RboP) repeat units linked by phosphodiester bonds. There are two types of teichoic acids: wall teichoic acid (WTA), which is attached to peptidoglycan by a disaccharide linkage unit, and lipoteichoic acid (LTA), which is attached to the plasma membrane by the Glc-DAG anchor. The repat units of both WTA and LTA may further be modified by glycosyl residues and/or D-alanine esters, generating structural variations.

Reactions:
  di-trans,poly-cis-Undecaprenyl diphosphate => di-trans,poly-cis-Undecaprenyl phosphate. di-trans,poly-cis-Undecaprenyl diphosphate + H2O <=> di-trans,poly-cis-Undecaprenyl phosphate + Orthophosphate (R05627, EC 3.6.1.27). Catalysed by undecaprenyl-diphosphatase: PAP_06270.
